Glycosphingolipid biosynthesis - globo and isoglobo series - Dipodomys spectabilis (banner-tailed kangaroo rat)
KEGG pathway dsp00603
Organism: Dipodomys spectabilis (banner-tailed kangaroo rat) (Eukaryotes > Animals > Mammals > Rodents)
Projected from a reference pathway through KEGG orthologs, so not all of it need apply to this organism.
Class: Metabolism > Glycan biosynthesis and metabolism

## Glycosphingolipid biosynthesis, globo-series, LacCer => Gb4Cer (module M00068, complete in this genome)
1) Lactosylceramide => Globotriaosylceramide. UDP-D-galactose + Lactosylceramide <=> UDP + Globotriaosylceramide (R05960, EC 2.4.1.228). Catalysed by lactosylceramide 4-alpha-galactosyltransferase: A4galt (122123590).
2) Globotriaosylceramide => Globoside. UDP-N-acetyl-D-galactosamine + Globotriaosylceramide <=> UDP + Globoside (R05962, EC 2.4.1.79). Catalysed by galactosylgalactosylglucosylceramide beta-D-acetylgalactosaminyltransferase: B3galnt1 (122107279).

## Further reactions
Lactosylceramide => iGb3-Cer. UDP-D-galactose + Lactosylceramide <=> UDP + iGb3-Cer (R11320, EC 2.4.1.87). Catalysed by alpha-1,3-galactosyltransferase 2: A3galt2 (122106733).
iGb3-Cer => iGb4-Cer. UDP-N-acetyl-D-galactosamine + iGb3-Cer <=> UDP + iGb4-Cer (R11321, EC 2.4.1.79). Catalysed by galactosylgalactosylglucosylceramide beta-D-acetylgalactosaminyltransferase: B3galnt1.
iGb4-Cer => (Gal)2 (GalNAc)2 (Glc)1 (Cer)1. UDP-N-acetyl-D-galactosamine + iGb4-Cer <=> UDP + G02977 (R11322, EC 2.4.1.88). Catalysed by globoside alpha-N-acetylgalactosaminyltransferase: Gbgt1 (122109016).
Globotriaosylceramide => Lactosylceramide. H2O + Globotriaosylceramide <=> D-Galactose + Lactosylceramide (R05961, EC 3.2.1.22). Catalysed by alpha-galactosidase: Gla (122096890).
Globoside => Globotriaosylceramide. H2O + Globoside <=> N-Acetyl-D-galactosamine + Globotriaosylceramide (R05963, EC 3.2.1.52). Catalysed by hexosaminidase: Hexb (122117097), Hexa (122122979).
Globoside => Galactosylgloboside. UDP-D-galactose + Globoside <=> UDP + Galactosylgloboside (R05964, EC 2.4.1.-). Catalysed by beta-1,3-galactosyltransferase 5: B3galt5 (122114302).
(Gal)4 (GalNAc)1 (Glc)1 (GlcNAc)1 (Cer)1 => (Gal)4 (GalNAc)1 (Glc)1 (GlcNAc)1 (LFuc)1 (Cer)1. GDP-L-fucose + G00103 <=> GDP + G00104 (R05904, EC 2.4.1.152). Catalysed by 4-galactosyl-N-acetylglucosaminide 3-alpha-L-fucosyltransferase: Fut9 (122107752).
Galactosylgloboside => Monosialylgalactosylgloboside. CMP-N-acetylneuraminate + Galactosylgloboside <=> CMP + Monosialylgalactosylgloboside (R05967, EC 2.4.3.2). Catalysed by beta-galactoside alpha-2,3-sialyltransferase (sialyltransferase 4A): St3gal1 (122125365); beta-galactoside alpha-2,3-sialyltransferase (sialyltransferase 4B): St3gal2 (122126145).
Monosialylgalactosylgloboside => V3(NeuAc)2-Gb5Cer. Monosialylgalactosylgloboside + CMP-N-acetylneuraminate <=> V3(NeuAc)2-Gb5Cer + CMP (R13175, EC 2.4.3.8). Catalysed by alpha-N-acetylneuraminate alpha-2,8-sialyltransferase (sialyltransferase 8A): 122102811.
Galactosylgloboside => Globo-H. GDP-L-fucose + Galactosylgloboside <=> GDP + Globo-H (R05968, EC 2.4.1.69). Catalysed by galactoside 2-L-fucosyltransferase 1/2: 122125587, Fut1 (122125760), 122125806, 122125807, 122125827, 122125850.
Globo-H => Globo-A. Globo-H + UDP-N-acetyl-D-galactosamine <=> Globo-A + UDP (R13171, EC 2.4.1.40). Catalysed by histo-blood group ABO system transferase: 122108875, 122108883, 122108982, 122109075, 122109078.
Globo-H => Globo-B. Globo-H + UDP-D-galactose <=> Globo-B + UDP (R13172, EC 2.4.1.37). Catalysed by histo-blood group ABO system transferase: 122108875, 122108883, 122108982, 122109075, 122109078.
Globoside => Forssman antigen. UDP-N-acetyl-D-galactosamine + Globoside <=> UDP + Forssman antigen (R05965, EC 2.4.1.88). Catalysed by globoside alpha-N-acetylgalactosaminyltransferase: Gbgt1.
Forssman antigen => Globoside. H2O + Forssman antigen <=> N-Acetyl-D-galactosamine + Globoside (R05966, EC 3.2.1.49). Catalysed by alpha-N-acetylgalactosaminidase: Naga (122123599).
Globoside => IV4-alpha-Gal-Gb4Cer. UDP-D-galactose + Globoside <=> UDP + IV4-alpha-Gal-Gb4Cer (R11376, EC 2.4.1.228). Catalysed by lactosylceramide 4-alpha-galactosyltransferase: A4galt.
IV4-alpha-Gal-Gb4Cer => NORint. UDP-N-acetyl-D-galactosamine + IV4-alpha-Gal-Gb4Cer <=> UDP + NORint (R11379, EC 2.4.1.79). Catalysed by galactosylgalactosylglucosylceramide beta-D-acetylgalactosaminyltransferase: B3galnt1.
NORint => NOR2 antigen. UDP-D-galactose + NORint <=> UDP + NOR2 antigen (R11377, EC 2.4.1.228). Catalysed by lactosylceramide 4-alpha-galactosyltransferase: A4galt.

## Modules complete in this genome
Glycosphingolipid biosynthesis, globo-series, LacCer => Gb4Cer (M00068)
